Teichoic acid biosynthesis in Marinilactibacillus piezotolerans

Class: Cell wall biogenesis. Proteins placed by automatic annotation (unreviewed entries).

Member: N-acetylglucosaminyldiphosphoundecaprenol N-acetyl-beta-D-mannosaminyltransferase (EC 2.4.1.187). Genes: SAMN04488569_10114 (A0A1I3WZG2)
  UDP-N-acetyl-alpha-D-mannosamine + N-acetyl-alpha-D-glucosaminyl-di-trans,octa-cis-undecaprenyl diphosphate = N-acetyl-beta-D-mannosaminyl-(1->4)-N-acetyl-alpha-D-glucosaminyl di-trans,octa-cis-undecaprenyl diphosphate + UDP + H(+) [RHEA:16053]
